Glycolysis in Candidatus Methanohalarchaeum thermophilum

Class: Carbohydrate degradation. Proteins placed by automatic annotation (unreviewed entries).

Sub-pathway: D-glyceraldehyde 3-phosphate from glycerone phosphate
Step 1 of 1: triose-phosphate isomerase (EC 5.3.1.1). Genes: tpiA (BTN85_1057, A0A1Q6DW01)
  D-glyceraldehyde 3-phosphate = dihydroxyacetone phosphate [RHEA:18585]

Sub-pathway: pyruvate from D-glyceraldehyde 3-phosphate
Step 1 of 5: glyceraldehyde-3-phosphate dehydrogenase (phosphorylating) (EC 1.2.1.12); glyceraldehyde-3-phosphate dehydrogenase (NAD(P)(+)) (phosphorylating) (EC 1.2.1.59). Genes: gap (BTN85_1565, A0A1Q6DXF9)
  D-glyceraldehyde 3-phosphate + phosphate + NAD(+) = (2R)-3-phospho-glyceroyl phosphate + NADH + H(+) [RHEA:10300]
  D-glyceraldehyde 3-phosphate + phosphate + NADP(+) = (2R)-3-phospho-glyceroyl phosphate + NADPH + H(+) [RHEA:10296]
Step 2 of 5: phosphoglycerate kinase (EC 2.7.2.3). Genes: pgk (BTN85_1279, A0A1Q6DWQ0)
  (2R)-3-phosphoglycerate + ATP = (2R)-3-phospho-glyceroyl phosphate + ADP [RHEA:14801]
Step 3 of 5: phosphoglycerate mutase (2,3-diphosphoglycerate-dependent) (EC 5.4.2.11); phosphoglycerate mutase (2,3-diphosphoglycerate-independent) (EC 5.4.2.12). Genes: apgM (BTN85_0724, A0A1Q6DV74)
  (2R)-2-phosphoglycerate = (2R)-3-phosphoglycerate [RHEA:15901]
Step 4 of 5: phosphopyruvate hydratase (EC 4.2.1.11). Genes: eno (BTN85_1779, A0A1Q6DS14)
  (2R)-2-phosphoglycerate = phosphoenolpyruvate + H2O [RHEA:10164]
